Glycolate biosynthesis in Burkholderia ambifaria AMMD

Class: Organic acid metabolism. Proteins placed by automatic annotation (unreviewed entries).

Sub-pathway: glycolate from 2-phosphoglycolate
Step 1 of 1: phosphoglycolate phosphatase (EC 3.1.3.18). Genes: gph (Bamb_0440, Q0BIM4)
  2-phosphoglycolate + H2O = glycolate + phosphate [RHEA:14369]
